Glyoxylate and dicarboxylate metabolism in Cutibacterium acnes ERR2221379
Subsystem of AGORA2 Cutibacterium acnes ERR2221379, a genome-scale metabolic model of Cutibacterium acnes ERR2221379, version 2.01. It holds 3 reactions and 1 gene.

reaction | equation | compartment | EC | gene rule | PMID
KHK2: Ketohexokinase (D-Xylulose) | ATP + D-xylulose => ADP + H+ + D-Xylulose 1-phosphate | cytosol | 2.7.1.5 | - | -
FBA4: D-Fructose 1-Phosphate D-Glyceraldehyde-3-Phosphate-Lyase | D-Xylulose 1-phosphate <=> Dihydroxyacetone phosphate + glycolaldehyde | cytosol | 4.1.2.19 | - | -
PGLYCP: Phosphoglycolate Phosphatase | 2-phosphonatoglycolate(3-) + H2O => glycolate + phosphate | cytosol | 3.1.3.18 | ERR2221379.contigs.RAST.CDS.1082 | -